Organism: Streptomyces tsukubensis NRRL18488. Proteins placed by automatic annotation (unreviewed entries).

Sub-pathway: 5-phospho-alpha-D-ribose 1-diphosphate from D-ribose 5-phosphate (route I)
Step 1 of 1: ribose-phosphate diphosphokinase (EC 2.7.6.1). Genes: prs (STSU_021890, I2MZN7)
  D-ribose 5-phosphate + ATP = 5-phospho-alpha-D-ribose 1-diphosphate + AMP + H(+) [RHEA:15609]

Pathway: 5-phospho-alpha-D-ribose 1-diphosphate biosynthesis (metabolic intermediate biosynthesis) in Streptomyces tsukubensis NRRL18488.
